Organism: Streptomyces lavendulae subsp. lavendulae. Proteins placed by automatic annotation (unreviewed entries).

Sub-pathway: D-ribose 5-phosphate from beta-D-ribopyranose
Step 2 of 2: ribokinase (EC 2.7.1.15). Genes: rbsK1 (SLAV_27095, A0A2K8PKF1)
  D-ribose + ATP = D-ribose 5-phosphate + ADP + H(+) [RHEA:13697]

Pathway: D-ribose degradation (carbohydrate metabolism) in Streptomyces lavendulae subsp. lavendulae.
